Organism: Vidua macroura. Proteins placed by automatic annotation (unreviewed entries).

Member: sphingomyelin phosphodiesterase (EC 3.1.4.12). Genes: Smpd3 (VIDMAC_R01176, A0A852EQQ6)
  a sphingomyelin + H2O = phosphocholine + an N-acylsphing-4-enine + H(+) [RHEA:19253]
  an N-(acyl)-sphingosylphosphocholine + H2O = an N-acyl-sphingoid base + phosphocholine + H(+) [RHEA:45300]
  1-hexadecanoyl-sn-glycero-3-phosphocholine + H2O = 1-hexadecanoyl-sn-glycerol + phosphocholine + H(+) [RHEA:41119]
  1-O-octadecyl-sn-glycero-3-phosphocholine + H2O = 1-O-octadecyl-sn-glycerol + phosphocholine + H(+) [RHEA:39923]
  a sphingosylphosphocholine + H2O = a sphingoid base + phosphocholine + H(+) [RHEA:45296]
  N-(hexadecanoyl)-sphing-4-enine-1-phosphocholine + H2O = N-hexadecanoylsphing-4-enine + phosphocholine + H(+) [RHEA:45644]
  N-(tetracosanoyl)-sphing-4-enine-1-phosphocholine + H2O = N-tetracosanoyl-sphing-4-enine + phosphocholine + H(+) [RHEA:45324]
  N-(15Z-tetracosenoyl)sphing-4-enine-1-phosphocholine + H2O = N-(15Z-tetracosenoyl)-sphing-4-enine + phosphocholine + H(+) [RHEA:45320]
Member: ceramidase (EC 3.5.1.23). Genes: Acer3 (VIDMAC_R12379, A0A852E3J0), Acer2 (VIDMAC_R14001, A0A852EM89)
  an N-acylsphing-4-enine + H2O = sphing-4-enine + a fatty acid [RHEA:20856]
  N-(9Z-octadecenoyl)-sphing-4-enine + H2O = sphing-4-enine + (9Z)-octadecenoate [RHEA:41299]
  an N-acylsphinganine + H2O = sphinganine + a fatty acid [RHEA:33551]
Member. Genes: Cers5 (VIDMAC_R13530, A0A852DZ95), Cers4 (VIDMAC_R10979, A0A852E6M6), Cers2 (VIDMAC_R05946, A0A852EGL7), Cers1 (VIDMAC_R09698, A0A852ETK6), Cers6 (VIDMAC_R09115, A0A852F2N2)
  sphinganine + octadecanoyl-CoA = N-(octadecanoyl)-sphinganine + CoA + H(+) [RHEA:36547]
Other members. Genes: Sptssb_1 (VIDMAC_R10867, A0A852DX33), Sptssb_0 (VIDMAC_R06702, A0A852E0K4)

Pathway: sphingolipid metabolism (lipid metabolism) in Vidua macroura.
